Organism: Probosciger aterrimus. Proteins placed by automatic annotation (unreviewed entries).

Member: diacylglycerol kinase (ATP) (EC 2.7.1.107). Genes: Dgkd (PROATE_R03185, A0A7K5FNU3)
  a 1,2-diacyl-sn-glycerol + ATP = a 1,2-diacyl-sn-glycero-3-phosphate + ADP + H(+) [RHEA:10272]
  1,2-di-(9Z-octadecenoyl)-sn-glycerol + ATP = 1,2-di-(9Z-octadecenoyl)-sn-glycero-3-phosphate + ADP + H(+) [RHEA:40327]
Member: diacylglycerol kinase (ATP) (EC 2.7.1.107); alkylglycerol kinase (EC 2.7.1.93). Genes: Dgkq (PROATE_R04073, A0A7K5F9K6)
  a 1,2-diacyl-sn-glycerol + ATP = a 1,2-diacyl-sn-glycero-3-phosphate + ADP + H(+) [RHEA:10272]
  1,2-di-(9Z-octadecenoyl)-sn-glycerol + ATP = 1,2-di-(9Z-octadecenoyl)-sn-glycero-3-phosphate + ADP + H(+) [RHEA:40327]
  1-octadecanoyl-2-(5Z,8Z,11Z,14Z-eicosatetraenoyl)-sn-glycerol + ATP = 1-octadecanoyl-2-(5Z,8Z,11Z,14Z-eicosatetraenoyl)-sn-glycero-3-phosphate + ADP + H(+) [RHEA:40323]
  1-O-hexadecyl-2-acetyl-sn-glycerol + ATP = 1-O-hexadecyl-2-acetyl-sn-glycero-3-phosphate + ADP + H(+) [RHEA:41676]
  1-O-hexadecyl-sn-glycerol + ATP = 1-O-hexadecyl-sn-glycero-3-phosphate + ADP + H(+) [RHEA:41672]
  1-O-alkyl-2-acyl-sn-glycerol + ATP = 1-O-alkyl-2-acyl-sn-glycero-3-phosphate + ADP + H(+) [RHEA:44072]
  a 1-O-alkyl-sn-glycerol + ATP = a 1-O-alkyl-sn-glycero-3-phosphate + ADP + H(+) [RHEA:16937]
Member: diacylglycerol kinase (ATP) (EC 2.7.1.107). Genes: Dgke (PROATE_R03199, A0A7K5F2A6)
  a 1,2-diacyl-sn-glycerol + ATP = a 1,2-diacyl-sn-glycero-3-phosphate + ADP + H(+) [RHEA:10272]
  1,2-di-(9Z-octadecenoyl)-sn-glycerol + ATP = 1,2-di-(9Z-octadecenoyl)-sn-glycero-3-phosphate + ADP + H(+) [RHEA:40327]
  1-octadecanoyl-2-(9Z,12Z)-octadecadienoyl-sn-glycerol + ATP = 1-octadecanoyl-2-(9Z,12Z-octadecadienoyl)-sn-glycero-3-phosphate + ADP + H(+) [RHEA:40339]
  1-eicosanoyl-2-(5Z,8Z,11Z,14Z)-eicosatetraenoyl-sn-glycerol + ATP = 1-eicosanoyl-2-(5Z,8Z,11Z,14Z)-eicosatetraenoyl-sn-glycero-3-phosphate + ADP + H(+) [RHEA:40331]
  1,2-di-(5Z,8Z,11Z,14Z)-eicosatetraenoyl-sn-glycerol + ATP = 1,2-di-(5Z,8Z,11Z,14Z)-eicosatetraenoyl-sn-glycero-3-phosphate + ADP + H(+) [RHEA:40351]
  1-hexadecanoyl-2-(5Z,8Z,11Z,14Z-eicosatetraenoyl)-sn-glycerol + ATP = 1-hexadecanoyl-2-(5Z,8Z,11Z,14Z-eicosatetraenoyl)-sn-glycero-3-phosphate + ADP + H(+) [RHEA:40335]
  1,2-di-(9Z,12Z-octadecadienoyl)-sn-glycerol + ATP = 1,2-di-(9Z,12Z-octadecadienoyl)-sn-glycero-3-phosphate + ADP + H(+) [RHEA:40355]
Member: diacylglycerol kinase (ATP) (EC 2.7.1.107); acylglycerol kinase (EC 2.7.1.94); ceramide kinase (EC 2.7.1.138). Genes: Agk (PROATE_R05391, A0A7K5FRC6)
  a 1,2-diacyl-sn-glycerol + ATP = a 1,2-diacyl-sn-glycero-3-phosphate + ADP + H(+) [RHEA:10272]
  1,2-di-(9Z-octadecenoyl)-sn-glycerol + ATP = 1,2-di-(9Z-octadecenoyl)-sn-glycero-3-phosphate + ADP + H(+) [RHEA:40327]
  1-(9Z-octadecenoyl)-sn-glycerol + ATP = 1-(9Z-octadecenoyl)-sn-glycero-3-phosphate + ADP + H(+) [RHEA:41079]
  1-hexadecanoyl-sn-glycerol + ATP = 1-hexadecanoyl-sn-glycero-3-phosphate + ADP + H(+) [RHEA:43308]
  N-(hexanoyl)sphing-4-enine + ATP = N-hexanoylsphing-4-enine 1-phosphate + ADP + H(+) [RHEA:43312]
  2-(5Z,8Z,11Z,14Z-eicosatetraenoyl)-glycerol + ATP = 2-(5Z,8Z,11Z,14Z-eicosatetraenoyl)-sn-glycero-3-phosphate + ADP + H(+) [RHEA:43316]
  a 2-acylglycerol + ATP = a 2-acyl-sn-glycerol 3-phosphate + ADP + H(+) [RHEA:39847]
  a monoacylglycerol + ATP = a monoacyl-sn-glycero-3-phosphate + ADP + H(+) [RHEA:19293]
  an N-acylsphing-4-enine + ATP = an N-acylsphing-4-enine 1-phosphate + ADP + H(+) [RHEA:17929]
  a 1-acyl-sn-glycerol + ATP = a 1-acyl-sn-glycero-3-phosphate + ADP + H(+) [RHEA:33747]
  1-(5Z,8Z,11Z,14Z-eicosatetraenoyl)-sn-glycerol + ATP = 1-(5Z,8Z,11Z,14Z-eicosatetraenoyl)-sn-glycero-3-phosphate + ADP + H(+) [RHEA:43328]
Member: diacylglycerol kinase (ATP) (EC 2.7.1.107). Genes: Dgki (PROATE_R02280, A0A7K5F2C1)
  1,2-di-(9Z-octadecenoyl)-sn-glycerol + ATP = 1,2-di-(9Z-octadecenoyl)-sn-glycero-3-phosphate + ADP + H(+) [RHEA:40327]
  a 1,2-diacyl-sn-glycerol + ATP = a 1,2-diacyl-sn-glycero-3-phosphate + ADP + H(+) [RHEA:10272]
  1-octadecanoyl-2-(5Z,8Z,11Z,14Z-eicosatetraenoyl)-sn-glycerol + ATP = 1-octadecanoyl-2-(5Z,8Z,11Z,14Z-eicosatetraenoyl)-sn-glycero-3-phosphate + ADP + H(+) [RHEA:40323]
Member: diacylglycerol kinase (ATP) (EC 2.7.1.107); alkylglycerol kinase (EC 2.7.1.93). Genes: Dgkz (PROATE_R09561, A0A7K5FUC6)
  1,2-di-(9Z-octadecenoyl)-sn-glycerol + ATP = 1,2-di-(9Z-octadecenoyl)-sn-glycero-3-phosphate + ADP + H(+) [RHEA:40327]
  a 1,2-diacyl-sn-glycerol + ATP = a 1,2-diacyl-sn-glycero-3-phosphate + ADP + H(+) [RHEA:10272]
  1-octadecanoyl-2-(5Z,8Z,11Z,14Z-eicosatetraenoyl)-sn-glycerol + ATP = 1-octadecanoyl-2-(5Z,8Z,11Z,14Z-eicosatetraenoyl)-sn-glycero-3-phosphate + ADP + H(+) [RHEA:40323]
  1,2-didecanoyl-sn-glycerol + ATP = 1,2-didecanoyl-sn-glycero-3-phosphate + ADP + H(+) [RHEA:43428]
  1-O-hexadecyl-2-acetyl-sn-glycerol + ATP = 1-O-hexadecyl-2-acetyl-sn-glycero-3-phosphate + ADP + H(+) [RHEA:41676]
  1-O-hexadecyl-sn-glycerol + ATP = 1-O-hexadecyl-sn-glycero-3-phosphate + ADP + H(+) [RHEA:41672]
  a 1-O-alkyl-sn-glycerol + ATP = a 1-O-alkyl-sn-glycero-3-phosphate + ADP + H(+) [RHEA:16937]
  1-O-alkyl-2-acyl-sn-glycerol + ATP = 1-O-alkyl-2-acyl-sn-glycero-3-phosphate + ADP + H(+) [RHEA:44072]
  1-O-hexadecyl-2-(9Z-octadecenoyl)-sn-glycerol + ATP = 1-O-hexadecyl-2-(9Z-octadecenoyl)-sn-glycero-3-phosphate + ADP + H(+) [RHEA:40407]
  1-O-hexadecyl-2-(5Z,8Z,11Z,14Z-eicosatetraenoyl)-sn-glycerol + ATP = 1-O-hexadecyl-2-(5Z,8Z,11Z,14Z-eicosatetraenoyl)-sn-glycero-3-phosphate + ADP + H(+) [RHEA:40403]
  1-hexadecanoyl-2-(9Z-octadecenoyl)-sn-glycerol + ATP = 1-hexadecanoyl-2-(9Z-octadecenoyl)-sn-glycero-3-phosphate + ADP + H(+) [RHEA:43416]
  1-eicosanoyl-2-(5Z,8Z,11Z,14Z)-eicosatetraenoyl-sn-glycerol + ATP = 1-eicosanoyl-2-(5Z,8Z,11Z,14Z)-eicosatetraenoyl-sn-glycero-3-phosphate + ADP + H(+) [RHEA:40331]
  1-hexadecanoyl-2-(5Z,8Z,11Z,14Z-eicosatetraenoyl)-sn-glycerol + ATP = 1-hexadecanoyl-2-(5Z,8Z,11Z,14Z-eicosatetraenoyl)-sn-glycero-3-phosphate + ADP + H(+) [RHEA:40335]
  1,2-di-(5Z,8Z,11Z,14Z)-eicosatetraenoyl-sn-glycerol + ATP = 1,2-di-(5Z,8Z,11Z,14Z)-eicosatetraenoyl-sn-glycero-3-phosphate + ADP + H(+) [RHEA:40351]
  1,2-ditetradecanoyl-sn-glycerol + ATP = 1,2-ditetradecanoyl-sn-glycero-3-phosphate + ADP + H(+) [RHEA:43444]
  1-octadecanoyl-2-(4Z,7Z,10Z,13Z,16Z,19Z-docosahexaenoyl)-sn-glycerol + ATP = 1-octadecanoyl-2-(4Z,7Z,10Z,13Z,16Z,19Z-docosahexaenoyl)-sn-glycero-3-phosphate + ADP + H(+) [RHEA:40359]
  1-(9Z-octadecenoyl)-2-hexadecanoyl-sn-glycerol + ATP = 1-(9Z)-octadecenoyl-2-hexadecanoyl-sn-glycero-3-phosphate + ADP + H(+) [RHEA:43420]
  1-octadecanoyl-2-(9Z-octadecenoyl)-sn-glycerol + ATP = 1-octadecanoyl-2-(9Z-octadecenoyl)-sn-glycero-3-phosphate + ADP + H(+) [RHEA:43424]

Pathway: glycerolipid metabolism (lipid metabolism) in Probosciger aterrimus.
